A KEGG organism pathway
Organism: Pectobacterium odoriferum (Prokaryotes > Bacteria > Enterobacteria > Pectobacterium)
Projected from a reference pathway through KEGG orthologs, so not all of it need apply to this organism.

[Genes]
ddl (BCS7_17985): D-alanine--D-alanine ligase [K01921; EC 6.3.2.4]
alr (BCS7_17530): alanine racemase [K01775; EC 5.1.1.1]
murF (BCS7_18015): UDP-N-acetylmuramoyl-tripeptide--D-alanyl-D-alanine ligase [K01929; EC 6.3.2.10]
mraY (BCS7_18010): phospho-N-acetylmuramoyl-pentapeptide-transferase [K01000; EC 2.7.8.13]
murG (BCS7_17995): UDP-diphospho-muramoylpentapeptide beta-N-acetylglucosaminyltransferase [K02563; EC 2.4.1.227]

The pathway described above: Vancomycin resistance - Pectobacterium odoriferum
KEGG pathway pcv01502
Class: Human Diseases > Drug resistance: antimicrobial
